Phospholipid metabolism in Thermoanaerobacter kivui

Class: Lipid metabolism. Proteins placed by automatic annotation (unreviewed entries).

Member: acyl phosphate:glycerol-3-phosphate acyltransferase (EC 2.3.1.275). Genes: plsY (TKV_c15140, A0A097AS89)
  an acyl phosphate + sn-glycerol 3-phosphate = a 1-acyl-sn-glycero-3-phosphate + phosphate [RHEA:34075]
Member: phosphate acyltransferase (EC 2.3.1.274). Genes: plsX (TKV_c13920, A0A097ARY0)
  a fatty acyl-[ACP] + phosphate = an acyl phosphate + holo-[ACP] [RHEA:42292]
